Adenosylcobalamin biosynthesis in Pseudomethylobacillus aquaticus

Class: Cofactor biosynthesis. Proteins placed by automatic annotation (unreviewed entries).

Sub-pathway: adenosylcobalamin from cob(II)yrinate a,c-diamide
Step 5 of 7: adenosylcobinamide-phosphate guanylyltransferase (EC 2.7.7.62); adenosylcobinamide kinase (EC 2.7.1.156). Genes: ED236_08585 (A0A3N0UZW9)
  adenosylcob(III)inamide phosphate + GTP + H(+) = adenosylcob(III)inamide-GDP + diphosphate [RHEA:22712]
  adenosylcob(III)inamide + GTP = adenosylcob(III)inamide phosphate + GDP + H(+) [RHEA:15765]
  adenosylcob(III)inamide + ATP = adenosylcob(III)inamide phosphate + ADP + H(+) [RHEA:15769]
Step 7 of 7: adenosylcobinamide-GDP ribazoletransferase (EC 2.7.8.26). Genes: cobS (ED236_08575, A0A3N0UYZ2)
  alpha-ribazole + adenosylcob(III)inamide-GDP = adenosylcob(III)alamin + GMP + H(+) [RHEA:16049]
  alpha-ribazole 5'-phosphate + adenosylcob(III)inamide-GDP = adenosylcob(III)alamin 5'-phosphate + GMP + H(+) [RHEA:23560]

Sub-pathway: precorrin-2 from uroporphyrinogen III
Step 1 of 1: uroporphyrinogen-III C-methyltransferase (EC 2.1.1.107); precorrin-2 dehydrogenase (EC 1.3.1.76); sirohydrochlorin ferrochelatase (EC 4.99.1.4). Genes: cobA (ED236_03575, A0A3N0V6V9)
  uroporphyrinogen III + 2 S-adenosyl-L-methionine = precorrin-2 + 2 S-adenosyl-L-homocysteine + H(+) [RHEA:32459]
  precorrin-2 + NAD(+) = sirohydrochlorin + NADH + 2 H(+) [RHEA:15613]
  siroheme + 2 H(+) = sirohydrochlorin + Fe(2+) [RHEA:24360]

Not placed at a step:
Other members. Genes: cobD (ED236_04615, A0A3N0V2R3)
